RNA processing > organelle machinery > pre-mRNA splicing > plastidial RNA splicing > splicing factor (CFM3)
Zoysia japonica ssp. nagirizaki, MapMan bin assignment (PLAZA 5.0)

Identifier: 16.11.4.1.3
Parent bin: RNA processing > organelle machinery > pre-mRNA splicing > plastidial RNA splicing

Genes assigned to this bin (1):
- Zjn_sc00096.1.g02090.1.am.mkhc
